A KEGG organism pathway
Organism: Cariama cristata (Red-legged seriema) (Eukaryotes > Animals > Birds > Cariamiformes)
Derived from the reference map by orthology, which does not show that the pathway is active here.

Interactions and regulation (reference wiring, genes placed by orthology)
  Key: -> activation, -| inhibition, => induced expression, =| repressed expression, --- binding, -+- dissociation, ..> indirect effect, -/- lost interaction, ... state change.
  L-Noradrenaline -> ADRB2
  ADRB2 -> GNAS; 104164849 [GNAI]/104169421 [GNAI]
  GNAS -> ADCY7/ADCY8/ADCY9
  ADCY7/ADCY8/ADCY9 -> RAPGEF4
  RAPGEF4 -> MAPK12 group (MAPK12, MAPK13, MAPK14, 104166757 [P38])
  104164849 [GNAI]/104169421 [GNAI] -> MAPK1; PIK3CG/104163596 [PIK3R5_6]
  PIK3CG/104163596 [PIK3R5_6] -> AKT2/AKT1/104168903 [AKT]
  L-Adrenaline -> ADRB2
  Isoproterenol -> ADRB2
  KCNK2 --- POPDC1/POPDC3/104159767 [POPDC2]
  3',5'-Cyclic AMP -> 104167339 [PKA]; POPDC1/POPDC3/104159767 [POPDC2]
  104167339 [PKA] -> ATP1B3 group (ATP1B3, ATP1B4, ATP1B1, 104165105 [ATP1A], 104158911 [FXYD2]); SLC9A1; 104165159 [KCNQ1]/104169091 [KCNE1]; ATP2B1/104162670 [ATP2B]/104166561 [ATP2B]; SLC8A1/104169436 [SLC8A]; 104168956 [SCN5A]; CACNA1D group (CACNA1D, CACNA1S, CACNB2, CACNA2D1, CACNA2D4, CACNG1, CACNG3, 104164251 [CACNB4], 104169065 [CACNG2], 104157426 [CACNG4], 104160554 [CACNG5]); PLN; CREB1 group (CREB1, ATF4, CREB3L1, CREB3, CREB3L2, CREB5) (phosphorylation)
  PLN --- 104165335 [ATP2A]/104166169 [ATP2A]
  PPP2R2A group (PPP2R2A, PPP2R2C, PPP2R3A, PPP2R3B, PPP2R3C, PPP2R5E, PPP2R5D, PPP2R5C, PPP2R5A, 104157855 [PPP2C], 104156436 [PPP2C], 104160628 [PPP2R2]) -| CACNA1D group (dephosphorylation)
  Calcium cation -> CALML4 group (CALML4, CALM1, 104166475 [CALM], 104160048 [CALM], 104156881 [CALM])
  CALML4 group -> CAMK2D/CAMK2A
  CAMK2D/CAMK2A -> 104168956 [SCN5A]; CACNA1D group (phosphorylation)
  PPP1CB/104158660 [PPP1C] -| CACNA1D group (dephosphorylation)
  Calcium cation --- TNNC1
  TNNC1 --- TNNT2
  TNNT2 -+- 104156113 [ACTC1]/104159708 [ACTC1]
  104156113 [ACTC1]/104159708 [ACTC1] --- 104165863 [MYL2]/104156496 [MYL3]/104163230 [MYL4]
  PPP1CB/104158660 [PPP1C] -> PLN (dephosphorylation)
  CREM -| CREB1 group
  L-Noradrenaline -> ADRA1A/ADRA1B/104166934 [ADRA1D]
  ADRA1A/ADRA1B/104166934 [ADRA1D] -> 104168960 [GNAQ]
  104168960 [GNAQ] -> PLCB4/PLCB1/PLCB2
  PLCB4/PLCB1/PLCB2 -> Diacylglycerol; D-myo-Inositol 1,4,5-trisphosphate
  Diacylglycerol -> 104168796 [PRKCA]
  104168796 [PRKCA] -> MAPK1
  MAPK1 -> RPS6KA5
  RPS6KA5 -> CREB1 group (phosphorylation)
  L-Adrenaline -> ADRA1A/ADRA1B/104166934 [ADRA1D]
  AGT -> AGTR1/AGTR2
  AGTR1/AGTR2 -> 104168960 [GNAQ]
  TPM3 group (TPM3, 104166046 [TPM1], 104164004 [TPM2], 104165400 [TPM4]) --- 104156113 [ACTC1]/104159708 [ACTC1]
  Calcium cation -> 104168796 [PRKCA]

Genes
  ADRB2 (104164384): beta-2 adrenergic receptor [K04142]
  GNAS (104167814): guanine nucleotide-binding protein G(s) subunit alpha isoform X1 [K04632]
  ADCY7 (104157350): adenylate cyclase type 7 [K08047; EC 4.6.1.1]
  ADCY8 (104162029): adenylate cyclase type 8 [K08048; EC 4.6.1.1]
  ADCY9 (104168626): adenylate cyclase type 9 [K08049; EC 4.6.1.1]
  POPDC1 (104160750): blood vessel epicardial substance [K21108]
  104159767: popeye domain-containing protein 2-like [K26206]
  POPDC3 (104155885): popeye domain-containing protein 3 [K26207]
  KCNK2 (104162863): potassium channel subfamily K member 2 [K04913]
  104167339: cAMP-dependent protein kinase catalytic subunit beta isoform X1 [K04345; EC 2.7.11.11]
  104165105: sodium/potassium-transporting ATPase subunit alpha-1 [K01539; EC 7.2.2.13]
  ATP1B3 (104155966): sodium/potassium-transporting ATPase subunit beta-3 [K01540]
  ATP1B4 (104158188): protein ATP1B4 [K01540]
  ATP1B1 (104158623): sodium/potassium-transporting ATPase subunit beta-1 [K01540]
  104158911: sodium/potassium-transporting ATPase subunit gamma-like [K01538]
  SLC9A1 (104160981): sodium/hydrogen exchanger 1 [K05742]
  104165159: potassium voltage-gated channel subfamily KQT member 1-like [K04926]
  104169091: potassium voltage-gated channel subfamily E member 1-like [K04894]
  104162670: plasma membrane calcium-transporting ATPase 2 [K05850; EC 7.2.2.10]
  104166561: plasma membrane calcium-transporting ATPase 1-like [K05850; EC 7.2.2.10]
  ATP2B1 (104155151): plasma membrane calcium-transporting ATPase 1 isoform X1 [K05850; EC 7.2.2.10]
  SLC8A1 (104164651): LOW QUALITY PROTEIN: sodium/calcium exchanger 1 [K05849]
  104169436: sodium/calcium exchanger 3 [K05849]
  104168956: sodium channel protein type 5 subunit alpha-like [K04838]
  CACNA1D (104161553): LOW QUALITY PROTEIN: voltage-dependent L-type calcium channel subunit alpha-1D [K04851]
  CACNA1S (104157381): voltage-dependent L-type calcium channel subunit alpha-1S [K04857]
  CACNB2 (104159510): voltage-dependent L-type calcium channel subunit beta-2 isoform X1 [K04863]
  104164251: voltage-dependent L-type calcium channel subunit beta-4 [K04865]
  CACNA2D1 (104158630): voltage-dependent calcium channel subunit alpha-2/delta-1 [K04858]
  CACNA2D4 (104166601): voltage-dependent calcium channel subunit alpha-2/delta-4 [K04861]
  CACNG1 (104157424): voltage-dependent calcium channel gamma-1 subunit [K04866]
  104169065: voltage-dependent calcium channel gamma-2 subunit-like [K04867]
  CACNG3 (104156090): voltage-dependent calcium channel gamma-3 subunit [K04868]
  104157426: LOW QUALITY PROTEIN: voltage-dependent calcium channel gamma-4 subunit-like [K04869]
  104160554: LOW QUALITY PROTEIN: voltage-dependent calcium channel gamma-5 subunit-like [K04870]
  CALML4 (104157977): calmodulin-like protein 4 [K02183]
  CALM1 (104162712): LOW QUALITY PROTEIN: calmodulin [K02183]
  104166475: calmodulin, striated muscle [K02183]
  104160048: calmodulin-like [K02183]
  104156881: calmodulin-like [K02183]
  CAMK2D (104157931): calcium/calmodulin-dependent protein kinase type II subunit delta [K04515; EC 2.7.11.17]
  CAMK2A (104159535): calcium/calmodulin-dependent protein kinase type II subunit alpha [K04515; EC 2.7.11.17]
  104157855: serine/threonine-protein phosphatase 2A catalytic subunit beta isoform [K04382; EC 3.1.3.16]
  104156436: serine/threonine-protein phosphatase 2A catalytic subunit beta isoform-like [K04382; EC 3.1.3.16]
  104160628: serine/threonine-protein phosphatase 2A 55 kDa regulatory subunit B delta isoform [K04354]
  PPP2R2A (104156396): serine/threonine-protein phosphatase 2A 55 kDa regulatory subunit B alpha isoform [K04354]
  PPP2R2C (104163156): protein phosphatase 2, regulatory subunit B, gamma [K04354]
  PPP2R3A (104155976): serine/threonine-protein phosphatase 2A regulatory subunit B'' subunit alpha [K11583]
  PPP2R3B (104154979): serine/threonine-protein phosphatase 2A regulatory subunit B'' subunit beta isoform X1 [K11583]
  PPP2R3C (104155410): serine/threonine-protein phosphatase 2A regulatory subunit B'' subunit gamma [K11583]
  PPP2R5E (104162502): serine/threonine-protein phosphatase 2A 56 kDa regulatory subunit epsilon isoform isoform X1 [K11584]
  PPP2R5D (104166869): serine/threonine-protein phosphatase 2A 56 kDa regulatory subunit delta isoform [K11584]
  PPP2R5C (104167203): serine/threonine-protein phosphatase 2A 56 kDa regulatory subunit gamma isoform [K11584]
  PPP2R5A (104155222): serine/threonine-protein phosphatase 2A 56 kDa regulatory subunit alpha isoform [K11584]
  104158660: LOW QUALITY PROTEIN: serine/threonine-protein phosphatase PP1-gamma catalytic subunit-like [K06269; EC 3.1.3.16]
  PPP1CB (104164474): serine/threonine-protein phosphatase PP1-beta catalytic subunit [K06269; EC 3.1.3.16]
  TNNC1 (104159921): troponin C, slow skeletal and cardiac muscles isoform X1 [K05865]
  TNNT2 (104163794): LOW QUALITY PROTEIN: troponin T, cardiac muscle [K12045]
  104166046: tropomyosin alpha-4 chain-like [K10373]
  104164004: LOW QUALITY PROTEIN: tropomyosin alpha-4 chain-like [K10374]
  TPM3 (104166080): tropomyosin alpha-3 chain isoform X1 [K09290]
  104165400: tropomyosin alpha-1 chain-like [K10375]
  104156113: actin, alpha cardiac muscle 1 isoform X1 [K12314]
  104159708: actin, alpha skeletal muscle B-like isoform X1 [K12314]
  104165863: myosin regulatory light chain 2A, cardiac muscle isoform [K10351]
  104156496: myosin light chain 1, cardiac muscle-like [K12749]
  104163230: myosin light chain, embryonic [K12750]
  PLN (104158725): cardiac phospholamban [K05852]
  104165335: sarcoplasmic/endoplasmic reticulum calcium ATPase 3 [K05853; EC 7.2.2.10]
  104166169: LOW QUALITY PROTEIN: sarcoplasmic/endoplasmic reticulum calcium ATPase 2-like [K05853; EC 7.2.2.10]
  AGT (104160757): angiotensinogen [K09821]
  AGTR1 (104161254): type-1 angiotensin II receptor [K04166]
  AGTR2 (104166788): type-2 angiotensin II receptor [K04167]
  ADRA1A (104158282): alpha-1A adrenergic receptor [K04135]
  ADRA1B (104168949): alpha-1B adrenergic receptor [K04136]
  104166934: alpha-1D adrenergic receptor-like [K04137]
  104168960: guanine nucleotide-binding protein G(q) subunit alpha [K04634]
  PLCB4 (104161116): 1-phosphatidylinositol 4,5-bisphosphate phosphodiesterase beta-4 isoform X1 [K05858; EC 3.1.4.11]
  PLCB1 (104165334): 1-phosphatidylinositol 4,5-bisphosphate phosphodiesterase beta-1 [K05858; EC 3.1.4.11]
  PLCB2 (104169665): 1-phosphatidylinositol 4,5-bisphosphate phosphodiesterase beta-2 [K05858; EC 3.1.4.11]
  104168796: protein kinase C alpha type [K02677; EC 2.7.11.13]
  MAPK1 (104162895): mitogen-activated protein kinase 1 [K04371; EC 2.7.11.24]
  RPS6KA5 (104157307): ribosomal protein S6 kinase alpha-5 [K04445; EC 2.7.11.1]
  CREB1 (104157871): cyclic AMP-responsive element-binding protein 1 isoform X1 [K05870]
  ATF4 (104167940): cyclic AMP-dependent transcription factor ATF-4 [K04374]
  CREB3L1 (104158535): cyclic AMP-responsive element-binding protein 3-like protein 1 [K09048]
  CREB3 (104162489): LOW QUALITY PROTEIN: cyclic AMP-responsive element-binding protein 3 [K09048]
  CREB3L2 (104166930): cyclic AMP-responsive element-binding protein 3-like protein 2 [K09048]
  CREB5 (104162270): cyclic AMP-responsive element-binding protein 5 [K09047]
  CREM (104167965): cAMP-responsive element modulator isoform X1 [K09052]
  RAPGEF4 (104157562): rap guanine nucleotide exchange factor 4 [K04351]
  MAPK12 (104161750): mitogen-activated protein kinase 12 [K04441; EC 2.7.11.24]
  MAPK13 (104158274): mitogen-activated protein kinase 13 [K04441; EC 2.7.11.24]
  MAPK14 (104158275): mitogen-activated protein kinase 14 [K04441; EC 2.7.11.24]
  104166757: mitogen-activated protein kinase 11-like [K04441; EC 2.7.11.24]
  104164849: guanine nucleotide-binding protein G(i) subunit alpha-1-like [K04630]
  104169421: guanine nucleotide-binding protein G(k) subunit alpha [K04630]
  PIK3CG (104154758): phosphatidylinositol 4,5-bisphosphate 3-kinase catalytic subunit gamma isoform [K21289; EC 2.7.1.153]
  104163596: LOW QUALITY PROTEIN: phosphoinositide 3-kinase regulatory subunit 5-like [K21290]
  104168903: RAC-gamma serine/threonine-protein kinase [K04456; EC 2.7.11.1]
  AKT2 (104165413): RAC-beta serine/threonine-protein kinase [K04456; EC 2.7.11.1]
  AKT1 (104163168): RAC-alpha serine/threonine-protein kinase [K04456; EC 2.7.11.1]

Name of this pathway: Adrenergic signaling in cardiomyocytes - Cariama cristata (Red-legged seriema)
KEGG pathway ccri04261
Class: Organismal Systems > Circulatory system

Cardiac myocytes express at least six subtypes of adrenergic receptor (AR) which include three subtypes of beta-AR (beta-1, beta-2, beta-3) and three subtypes of the alpha-1-AR (alpha-1A, alpha-1B, and alpha-1C). In the human heart the beta-1-AR is the pre- dominate receptor. Acute sympathetic stimulation of cardiac beta-1-ARs induces positive inotropic and chronotropic effects, the most effective mechanism to acutely increase output of the heart, by coupling to Gs, formation of cAMP by adenylyl cyclase (AC), and PKA- dependent phosphorylation of various target proteins (e.g., ryanodine receptor [RyR]; phospholamban [PLB], troponin I [TnI], and the L-type Ca2+ channel [LTCC]). Chronic beta-1-AR stimulation is detrimental and induces cardiomyocyte hypertrophy and apoptosis. beta-2-AR coupled to Gs exerts a proapoptotic action as well as beta-1-AR, while beta-2-AR coupled to Gi exerts an antiapoptotic action.
